Pathway: Oxidative phosphorylation - Leptolinea sp. HRD-7
KEGG pathway lek00190
Organism: Leptolinea sp. HRD-7 (Prokaryotes > Bacteria > Chloroflexota > Leptolinea)
The steps and any description are KEGG's general ones. This genome's genes are matched to them by orthology.
Class: Metabolism > Energy metabolism

Reactions:
* Ubiquinone + NADH + H+ => Ubiquinol + NAD+. Ubiquinone + NADH + H+ + 4 H+ <=> Ubiquinol + NAD+ + 4 H+ (R11945, EC 7.1.1.2). Catalysed by NADH-quinone oxidoreductase subunit A: nuoA_1 (hrd7_01920), nuoA_2 (hrd7_07640); NADH-quinone oxidoreductase subunit B: hrd7_27400, nuoB2 (hrd7_07630); NADH-quinone oxidoreductase subunit C: hrd7_07620; NADH-quinone oxidoreductase subunit D: hrd7_27390, nuoD2 (hrd7_07610); NADH-quinone oxidoreductase subunit E: hrd7_26620, hrd7_07600, hrd7_12690, hrd7_19700; NADH-quinone oxidoreductase subunit F: hrd7_26590, hrd7_07590, hymB (hrd7_12680), hrd7_19690, hrd7_21300; NADH-quinone oxidoreductase subunit G: hrd7_07580, hymC (hrd7_12670); NADH-quinone oxidoreductase subunit H: nuoH1 (hrd7_07570); NADH-quinone oxidoreductase subunit I: nuoI (hrd7_07560); NADH-quinone oxidoreductase subunit J: hrd7_07550; NADH-quinone oxidoreductase subunit K: nuoK_1 (hrd7_01890), nuoK_2 (hrd7_07540); NADH-quinone oxidoreductase subunit L: hrd7_01880, hrd7_07530, hrd7_17070; NADH-quinone oxidoreductase subunit M: hrd7_01860, hrd7_01870, nuoM-1 (hrd7_07520); NADH-quinone oxidoreductase subunit N: ndhB (hrd7_01850); bidirectional [NiFe] hydrogenase diaphorase subunit: hrd7_08880; bidirectional [NiFe] hydrogenase diaphorase subunit: hrd7_08870; bidirectional [NiFe] hydrogenase diaphorase subunit: hoxU (hrd7_08860).

Other genes on the map:
* hrd7_21800: cytochrome ubiquinol oxidase subunit I [K00425; EC 7.1.1.7]
* cydB (hrd7_21810): cytochrome c oxidase assembly protein [K00426; EC 7.1.1.7]
* atpA (hrd7_32440): ATP synthase subunit alpha [K02111; EC 7.1.2.2, 7.2.2.1]
* atpD (hrd7_32420): ATP synthase subunit beta [K02112; EC 7.1.2.2, 7.2.2.1]
* atpG (hrd7_32430): ATP synthase gamma chain [K02115]
* atpC (hrd7_32410): ATP synthase epsilon chain [K02114]
* hrd7_01820: hypothetical protein [K02110]
* hrd7_21090: polyphosphate kinase 2 [K22468; EC 2.7.4.34]

Modules complete in this genome:
* NADH:quinone oxidoreductase, prokaryotes (M00144)
